# O-Antigen nucleotide sugar biosynthesis - Malassezia japonica
KEGG pathway mjp00541
Organism: Malassezia japonica (Eukaryotes > Fungi > Basidiomycetes > Malasseziomycetes)
The steps and any description are KEGG's general ones. This genome's genes are matched to them by orthology.
Only part of this genome's gene assignments is listed here.
Class: Metabolism > Glycan biosynthesis and metabolism

Reactions:
- UDP-glucose => UDP-glucuronate. UDP-glucose + H2O + 2 NAD+ <=> UDP-glucuronate + 2 NADH + 2 H+ (R00286, EC 1.1.1.22). Catalysed by UDPglucose 6-dehydrogenase: MJAP1_004179 (85227830).
